# Sulfur relay system - Shewanella denitrificans
KEGG pathway sdn04122
Organism: Shewanella denitrificans (Prokaryotes > Bacteria > other Gammaproteobacteria > Shewanella)
The steps and any description are KEGG's general ones. This genome's genes are matched to them by orthology.
Class: Genetic Information Processing > Folding, sorting and degradation

[Interactions and regulation (reference wiring, genes placed by orthology)]
  Sden_1458 [iscS] activates Sden_0013 [tusA]/Sden_1648 [tusA].
  Sden_0013 [tusA]/Sden_1648 [tusA] activates Sden_1808 [tusD].
  Sden_1808 [tusD] activates Sden_1807 [tusC] and Sden_1805 [tusE].
  Sden_1805 [tusE] activates Sden_1828 [mnmA] by binding.
  Sden_0103 [moaD] binds Sden_0113 [moeB].
  Sden_0103 [moaD] activates Sden_0104 [MOCS2B].
  Sden_1458 [iscS] activates Sden_0113 [moeB].
  Sden_1806 [tusB] activates Sden_1807 [tusC].
  Sden_1458 [iscS] activates Sden_2566 [thiI].
  Sden_2566 [thiI] binds Sden_1772 [thiF].
  Sden_1773 [thiS] activates Sden_1772 [thiF].

[Genes]
  Sden_1458: cysteine desulfurase IscS [K04487; EC 2.8.1.7]
  Sden_0013: SirA-like protein [K04085; EC 2.8.1.-]
  Sden_1648: conserved hypothetical protein [K04085; EC 2.8.1.-]
  Sden_1806: DsrH like protein [K07237]
  Sden_1807: DsrE-like protein [K07236]
  Sden_1808: DsrE-like protein [K07235; EC 2.8.1.-]
  Sden_1805: DsrC-like protein [K11179; EC 2.8.1.-]
  Sden_1828: tRNA (5-methylaminomethyl-2-thiouridylate)-methyltransferase [K00566; EC 2.8.1.13]
  Sden_0104: molybdopterin synthase subunit MoaE [K03635; EC 2.8.1.12]
  Sden_0101: GTP cyclohydrolase subunit MoaA [K03639; EC 4.1.99.22]
  Sden_0103: molybdopterin synthase subunit MoaD [K03636]
  Sden_0113: [molybdopterin synthase] sulfurylase [K21029; EC 2.7.7.80]
  Sden_0102: GTP cyclohydrolase subunit MoaC [K03637; EC 4.6.1.17]
  Sden_3688: molybdopterin adenylyltransferase [K03831; EC 2.7.7.75]
  Sden_2566: thiamine biosynthesis protein [K03151; EC 2.8.1.4]
  Sden_1773: thiamine biosynthesis protein ThiS [K03154]
  Sden_1772: UBA/THIF-type NAD/FAD binding fold [K03148; EC 2.7.7.73]
